Anaplerotic Reactions in Brachymonas chironomi DSM 19884
Subsystem of EMBL GEMs Brachymonas chironomi DSM 19884, a genome-scale metabolic model of Brachymonas chironomi DSM 19884. It holds 7 reactions and 9 genes.
The model file names no subsystems; reactions are grouped by the subsystem or pathway that their identifiers have in BiGG, VMH, KEGG or MetaCyc, so a group may be only a fragment of its pathway.

1. Isocitrate lyase (ICL), EC 4.1.3.1
   Isocitrate → Glyoxylate + Succinate  (cytosol)
   Genes: WP_018715120.1

2. Malate synthase (MALS), EC 2.3.3.9
   Acetyl-CoA + Glyoxylate + H2O → Coenzyme A + H+ + L-Malate  (cytosol)
   Genes: WP_018714785.1

3. Malic enzyme (NADP) (ME2), EC 1.1.1.40
   L-Malate + Nicotinamide adenine dinucleotide phosphate → CO2 + Nicotinamide adenine dinucleotide phosphate - reduced + Pyruvate  (cytosol)
   Genes: WP_018714678.1 or WP_018714881.1

4. Inorganic diphosphatase (PPA), EC 3.6.1.1
   H2O + Diphosphate → H+ + 2 Phosphate  (cytosol)
   Genes: WP_018714376.1 or WP_018716250.1 or WP_051084367.1

5. Inorganic triphosphatase (PPA2), EC 3.6.1.25
   H2O + Inorganic triphosphate → H+ + Phosphate + Diphosphate  (cytosol)
   Genes: WP_018714376.1 or WP_051084367.1

6. Phosphoenolpyruvate carboxylase (PPC), EC 4.1.1.31
   CO2 + H2O + Phosphoenolpyruvate → H+ + Oxaloacetate + Phosphate  (cytosol)
   Genes: WP_018714233.1

7. Phosphoenolpyruvate carboxykinase (PPCK), EC 4.1.1.49
   ATP + Oxaloacetate → ADP + CO2 + Phosphoenolpyruvate  (cytosol)
   Genes: WP_018715222.1